L-alanine degradation via dehydrogenase pathway in Nocardioides jejuensis

Class: Amino-acid degradation. Proteins placed by automatic annotation (unreviewed entries).

Sub-pathway: NH(3) and pyruvate from L-alanine
Step 1 of 1: alanine dehydrogenase (EC 1.4.1.1). Genes: ald (EPD65_14395, A0A4R1BVD2)
  L-alanine + NAD(+) + H2O = pyruvate + NH4(+) + NADH + H(+) [RHEA:18405]
